Organism: Caenorhabditis elegans

Inferred computationally, by protein orthology, from the curated human pathway; names of forms and residue numbers follow that pathway's proteins.

Steps (the source gives no order):

Step 1. SLC6A4 binds TCAs and SSRIs
SLC6A4 (mod-5) [plasma membrane] + TCAs, SSRIs [extracellular region] => SLC6A4:TCAs and SSRIs [plasma membrane]
Where:
  TCAs, SSRIs = any of Endep®, amoxapine, citalopram, clomipramine, dapoxetine, desipramine, desvenlafaxine, dosulepin, doxepin, duloxetine, escitalopram, fluoxetine, U-23000, imipramine, levomilnacipran, lofepramine, milnacipran, BMY-13754, nortriptyline, paroxetine, protriptyline, sertraline, trimipramine, venlafaxine, vilazodone, Lu AA21004
  Endep® = amitriptyline [Guide to Pharmacology:200]
  amoxapine = amoxapine [Guide to Pharmacology:201]
  citalopram = citalopram [Guide to Pharmacology:7547]
  clomipramine = clomipramine [Guide to Pharmacology:2398]
  dapoxetine = dapoxetine [Guide to Pharmacology:7901]
  desipramine = desipramine [Guide to Pharmacology:2399]
  desvenlafaxine = desvenlafaxine [Guide to Pharmacology:7158]
  dosulepin = dosulepin [Guide to Pharmacology:7549]
  doxepin = doxepin [Guide to Pharmacology:1225]
  duloxetine = duloxetine [Guide to Pharmacology:202]
  escitalopram = escitalopram [Guide to Pharmacology:7177]
  fluoxetine = fluoxetine [Guide to Pharmacology:203]
  U-23000 = fluvoxamine [Guide to Pharmacology:7189]
  imipramine = imipramine [Guide to Pharmacology:357]
  levomilnacipran = levomilnacipran [Guide to Pharmacology:7435]
  lofepramine = lofepramine [Guide to Pharmacology:7551]
  milnacipran = milnacipran [Guide to Pharmacology:7436]
  BMY-13754 = nefazodone [Guide to Pharmacology:7247]
  nortriptyline = nortriptyline [Guide to Pharmacology:2404]
  paroxetine = paroxetine [Guide to Pharmacology:4790]
  protriptyline = protriptyline [Guide to Pharmacology:7285]
  sertraline = sertraline [Guide to Pharmacology:4798]
  trimipramine = trimipramine [Guide to Pharmacology:7317]
  venlafaxine = venlafaxine [Guide to Pharmacology:7321]
  vilazodone = vilazodone [Guide to Pharmacology:7427]
  Lu AA21004 = vortioxetine [Guide to Pharmacology:7351]
  SLC6A4:TCAs and SSRIs = complex of SLC6A4 (mod-5), TCAs, SSRIs
References, PMID: 1646793, 24121440, 14552650, 8863842, 17690258, 11357798

Step 2. SERT mediates serotonin uptake
Na+ [extracellular region] + 5HT [extracellular region] + Cl- [extracellular region] => 5HT [cytosol] + Cl- [cytosol] + Na+ [cytosol]
Catalyst: SLC6A4 (mod-5) [plasma membrane], serotonin:sodium:chloride symporter activity
Where:
  5HT = serotonin(1+)
References, PMID: 17726476, 7681602, 17506858

Members (sub-pathways included) (2): alh-1, mod-5

These steps make up the pathway: Clearance of seratonin
Reactome R-CEL-380615

Parent pathway: Neurotransmitter clearance
Child pathways:
- Metabolism of serotonin